PRPP biosynthesis

Organism: Solanum pennellii
Source: SpennelliiCyc enzyme list, placed on PMN pathways by enzyme name (computationally predicted pathway/genome database)

Reaction steps:
1. D-ribose 5-phosphate + ATP => H+ + 5-phospho-α-D-ribose 1-diphosphate + AMP (EC 2.7.6.1; PRPPSYN-RXN)
   enzyme: ribose-phosphate diphosphokinase, encoded by Sopen07g029710, Sopen08g025760, Sopen10g003670, Sopen10g009520, Sopen04g015790, Sopen06g021240

Genes (6): Sopen07g029710, Sopen08g025760, Sopen10g003670, Sopen10g009520, Sopen04g015790, Sopen06g021240

Identifier: PWY0-662
Synonyms: 5-phosphoribosyl 1-pyrophosphate biosynthesis
Pathway class: Sugar Phosphate Biosynthesis
Linked pathways: D-ribose 5-phosphate -> pentose phosphate pathway (non-oxidative branch) -> ribose phosphorylation
Evidence in the reference record: experimental

Summary (from the reference record of this pathway):
General background: Phosphoribosyl-α-1-diphosphate (PRPP) is the starting point for the de novo biosynthesis of purines (see DENOVOPURINE3-PWY, superpathway of purine nucleotides de novo biosynthesis I) and histidine biosynthesis and is the phosphoribosyl donor involved in the biosynthesis and salvage of pyrimidines (see UMP biosynthesis, pyrimidine salvage pathway) and tryptophan biosynthesis. Therefore PRPP synthases catalyzing PRPP are believed to be essential for all free living organisms [PMID 15820655]. PRPP may be synthesized from ribose 5-phosphate by PRPP synthase or, alternately, by the enzymes phosphopentomutase, ribose 1-phosphokinase (putative), and ribose 1,5-bisphosphokinase as shown in E. coli [PMID 12700258]. About the pathway: The PRPP synthases catalyzing the formation of PRPP from ribose 5-phosphate (RPP) can be divided into two classes. Class 1 comprises the 'classical' PRPP synthases requiring inorganic phosphate (Pi) for maximal activity. Class 2 is a recently discovered novel group of PRPP synthases which do not need Pi for activity, exhibit a low specificity for diphosphoryl donors and lack allosteric regulation [PMID 11278632] [PMID 11604537]. The genes encoding four isoforms of 5-phospho-D-ribosyl alpha-1-diphosphate synthase, i.e. PRPP synthases 1 to 4 have been identified in Arabidopsis thaliana and partially characterized. PRPP synthases 1 and 2 belong to the classic class I and reach maximal activity only when provided with Pi whereas PRPP synthases 3 and 4 were independent of Pi for activity [PMID 10082968]. The occurrence of those two classes of PRPP synthases in plants has been discussed as a functional redundancy that may support the PRPP formation over a wide range and more independent of intracellular Pi concentrations.
